Olfactory transduction - Propithecus coquereli (Coquerel's sifaka) (part 1 of 2)
KEGG pathway pcoq04740
Organism: Propithecus coquereli (Coquerel's sifaka) (Eukaryotes > Animals > Mammals > Primates)
Projected from a reference pathway through KEGG orthologs, so not all of it need apply to this organism.
Class: Organismal Systems > Sensory system

Within the compact cilia of the olfactory receptor neurons (ORNs) a cascade of enzymatic activity transduces the binding of an odorant molecule to a receptor into an electrical signal that can be transmitted to the brain. Odorant molecules bind to a receptor protein (R) coupled to an olfactory specific Gs-protein (G) and activate a type III adenylyl cyclase (AC), increasing intracellular cAMP levels. cAMP targets an olfactory-specific cyclic-nucleotide gated ion channel (CNG), allowing cations, particularly Na and Ca, to flow down their electrochemical gradients into the cell, depolarizing the ORN. Furthermore, the Ca entering the cell is able to activate a Ca-activated Cl channel, which would allow Cl to flow out of the cell, thus further increasing the depolarization. Elevated intracellular Ca causes adaptation by at least two different molecular steps: inhibition of the activity of adenylyl cyclase via CAMKII-dependent phosphorylation and down-regulation of the affinity of the CNG channel to cAMP.

Interactions and regulation (reference wiring, genes placed by orthology):
- OR2B3 group (OR2B3, 105804975 [OLFR], 105805000 [OLFR], 105805362 [OLFR], 105805475 [OLFR], 105805476 [OLFR], 105805478 [OLFR], 105805583 [OLFR], 105805584 [OLFR], 105805585 [OLFR], 105805586 [OLFR], 105805587 [OLFR], 105805605 [OLFR], 105805606 [OLFR], 105805607 [OLFR], 105805609 [OLFR], 105805708 [OLFR], 105805712 [OLFR], 105805713 [OLFR], 105805920 [OLFR], 105805981 [OLFR], 105806800 [OLFR], 105807433 [OLFR], 105807732 [OLFR], 105807763 [OLFR], 105808095 [OLFR], 105808920 [OLFR], 105808923 [OLFR], 105809026 [OLFR], 105809285 [OLFR], 105809948 [OLFR], 105809949 [OLFR], 105809950 [OLFR], 105809951 [OLFR], 105809952 [OLFR], 105809953 [OLFR], 105809954 [OLFR], 105809955 [OLFR], 105809960 [OLFR], 105809961 [OLFR], 105809962 [OLFR], 105809963 [OLFR], 105809964 [OLFR], 105809965 [OLFR], 105809966 [OLFR], 105809967 [OLFR], 105809968 [OLFR], 105809969 [OLFR], 105809971 [OLFR], 105809972 [OLFR], 105809978 [OLFR], 105809980 [OLFR], 105809981 [OLFR], 105809982 [OLFR], 105809983 [OLFR], 105809984 [OLFR], 105809986 [OLFR], 105809987 [OLFR], 105809988 [OLFR], 105809989 [OLFR], 105809991 [OLFR], 105810004 [OLFR], 105810006 [OLFR], 105810007 [OLFR], 105810008 [OLFR], 105810011 [OLFR], 105810012 [OLFR], 105810013 [OLFR], 105810014 [OLFR], 105810015 [OLFR], 105810017 [OLFR], 105810018 [OLFR], 105810021 [OLFR], 105810022 [OLFR], 105810023 [OLFR], 105810024 [OLFR], 105810025 [OLFR], 105810026 [OLFR], 105810028 [OLFR], 105810029 [OLFR], 105810030 [OLFR], 105810031 [OLFR], 105810032 [OLFR], 105810033 [OLFR], 105810034 [OLFR], 105810035 [OLFR], 105810036 [OLFR], 105810303 [OLFR], 105810304 [OLFR], 105810306 [OLFR], 105810307 [OLFR], 105810332 [OLFR], 105810333 [OLFR], 105810343 [OLFR], 105810543 [OLFR], 105810778 [OLFR], 105810835 [OLFR], 105810836 [OLFR], 105810837 [OLFR], 105810838 [OLFR], 105810839 [OLFR], 105810851 [OLFR], 105810853 [OLFR], 105810854 [OLFR], 105810855 [OLFR], 105810856 [OLFR], 105810859 [OLFR], 105810862 [OLFR], 105810863 [OLFR], 105811032 [OLFR], 105811033 [OLFR], 105811034 [OLFR], 105811035 [OLFR], 105811039 [OLFR], 105811041 [OLFR], 105811042 [OLFR], 105811043 [OLFR], 105811044 [OLFR], 105811054 [OLFR], 105811055 [OLFR], 105811056 [OLFR], 105811057 [OLFR], 105811058 [OLFR], 105811059 [OLFR], 105811060 [OLFR], 105811061 [OLFR], 105811062 [OLFR], 105811063 [OLFR], 105811064 [OLFR], 105811065 [OLFR], 105811331 [OLFR], 105811332 [OLFR], 105811333 [OLFR], 105811334 [OLFR], 105811335 [OLFR], 105811336 [OLFR], 105811337 [OLFR], 105811338 [OLFR], 105811339 [OLFR], 105811340 [OLFR], 105811341 [OLFR], 105811342 [OLFR], 105811343 [OLFR], 105811344 [OLFR], 105811345 [OLFR], 105811346 [OLFR], 105811347 [OLFR], 105811348 [OLFR], 105811349 [OLFR], 105811350 [OLFR], 105811351 [OLFR], 105811352 [OLFR], 105811353 [OLFR], 105811354 [OLFR], 105811355 [OLFR], 105811356 [OLFR], 105811357 [OLFR], 105811359 [OLFR], 105811360 [OLFR], 105811361 [OLFR], 105811362 [OLFR], 105811363 [OLFR], 105811365 [OLFR], 105811366 [OLFR], 105811367 [OLFR], 105811368 [OLFR], 105811369 [OLFR], 105811370 [OLFR], 105811371 [OLFR], 105811372 [OLFR], 105811373 [OLFR], 105811374 [OLFR], 105811375 [OLFR], 105811378 [OLFR], 105811379 [OLFR], 105811380 [OLFR], 105811381 [OLFR], 105811382 [OLFR], 105811385 [OLFR], 105811392 [OLFR], 105811394 [OLFR], 105811426 [OLFR], 105811431 [OLFR], 105811433 [OLFR], 105811434 [OLFR], 105811435 [OLFR], 105811437 [OLFR], 105811438 [OLFR], 105811439 [OLFR], 105811440 [OLFR], 105811441 [OLFR], 105811444 [OLFR], 105811445 [OLFR], 105811446 [OLFR], 105811448 [OLFR], 105811449 [OLFR], 105811451 [OLFR], 105811452 [OLFR], 105811453 [OLFR], 105811454 [OLFR], 105811456 [OLFR], 105811457 [OLFR], 105811458 [OLFR], 105811459 [OLFR], 105811460 [OLFR], 105811461 [OLFR], 105811462 [OLFR], 105811463 [OLFR], 105811465 [OLFR], 105811466 [OLFR], 105811468 [OLFR], 105811469 [OLFR], 105811470 [OLFR], 105811471 [OLFR], 105811473 [OLFR], 105811474 [OLFR], 105811478 [OLFR], 105811604 [OLFR], 105811834 [OLFR], 105811836 [OLFR], 105811837 [OLFR], 105811838 [OLFR], 105811839 [OLFR], 105811888 [OLFR], 105811889 [OLFR], 105811890 [OLFR], 105811891 [OLFR], 105811903 [OLFR], 105811907 [OLFR], 105811913 [OLFR], 105811914 [OLFR], 105811915 [OLFR], 105812256 [OLFR], 105812306 [OLFR], 105812307 [OLFR], 105812308 [OLFR], 105812309 [OLFR], 105812358 [OLFR], 105812903 [OLFR], 105812904 [OLFR], 105812959 [OLFR], 105812960 [OLFR], 105813036 [OLFR], 105813641 [OLFR], 105813642 [OLFR], 105813654 [OLFR], 105814047 [OLFR], 105814153 [OLFR], 105814179 [OLFR], 105814180 [OLFR], 105814189 [OLFR], 105814190 [OLFR], 105814191 [OLFR], 105814192 [OLFR], 105814194 [OLFR], 105814195 [OLFR], 105814196 [OLFR], 105814197 [OLFR], 105814198 [OLFR], 105814200 [OLFR], 105814201 [OLFR], 105814202 [OLFR], 105814203 [OLFR], 105814204 [OLFR], 105814205 [OLFR], 105814206 [OLFR], 105814207 [OLFR], 105814208 [OLFR], 105814209 [OLFR], 105814212 [OLFR], 105814213 [OLFR], 105814214 [OLFR], 105814284 [OLFR], 105814307 [OLFR], 105814308 [OLFR], 105814309 [OLFR], 105814322 [OLFR], 105814325 [OLFR], 105814326 [OLFR], 105814328 [OLFR], 105814331 [OLFR], 105814334 [OLFR], 105814335 [OLFR], 105814336 [OLFR], 105814337 [OLFR], 105814338 [OLFR], 105814339 [OLFR], 105814340 [OLFR], 105814343 [OLFR], 105814346 [OLFR], 105814347 [OLFR], 105814348 [OLFR], 105814350 [OLFR], 105814351 [OLFR], 105814353 [OLFR], 105814354 [OLFR], 105814355 [OLFR], 105814357 [OLFR], 105814358 [OLFR], 105814359 [OLFR], 105814362 [OLFR], 105814371 [OLFR], 105814372 [OLFR], 105814405 [OLFR], 105814406 [OLFR], 105814407 [OLFR], 105814692 [OLFR], 105814695 [OLFR], 105814696 [OLFR], 105814697 [OLFR], 105814698 [OLFR], 105815176 [OLFR], 105815186 [OLFR], 105815195 [OLFR], 105815204 [OLFR], 105815212 [OLFR], 105815220 [OLFR], 105815228 [OLFR], 105815239 [OLFR], 105815248 [OLFR], 105815269 [OLFR], 105815412 [OLFR], 105815413 [OLFR], 105815414 [OLFR], 105815415 [OLFR], 105815416 [OLFR], 105815417 [OLFR], 105815418 [OLFR], 105815423 [OLFR], 105815425 [OLFR], 105815426 [OLFR], 105815427 [OLFR], 105815428 [OLFR], 105815429 [OLFR], 105815430 [OLFR], 105815431 [OLFR], 105815433 [OLFR], 105815434 [OLFR], 105815618 [OLFR], 105815619 [OLFR], 105815620 [OLFR], 105815621 [OLFR], 105815622 [OLFR], 105815624 [OLFR], 105815627 [OLFR], 105815628 [OLFR], 105815629 [OLFR], 105815631 [OLFR], 105815632 [OLFR], 105815633 [OLFR], 105815634 [OLFR], 105815635 [OLFR], 105815642 [OLFR], 105815643 [OLFR], 105815645 [OLFR], 105815648 [OLFR], 105815649 [OLFR], 105815650 [OLFR], 105815651 [OLFR], 105815652 [OLFR], 105815653 [OLFR], 105815654 [OLFR], 105816120 [OLFR], 105816147 [OLFR], 105816167 [OLFR], 105816178 [OLFR], 105816184 [OLFR], 105816195 [OLFR], 105816205 [OLFR], 105816210 [OLFR], 105816218 [OLFR], 105816227 [OLFR], 105816242 [OLFR], 105816252 [OLFR], 105816261 [OLFR], 105816271 [OLFR], 105816281 [OLFR], 105816290 [OLFR], 105816427 [OLFR], 105816432 [OLFR], 105816447 [OLFR], 105816456 [OLFR], 105816461 [OLFR], 105816488 [OLFR], 105816589 [OLFR], 105816600 [OLFR], 105816976 [OLFR], 105817000 [OLFR], 105817001 [OLFR], 105817002 [OLFR], 105817137 [OLFR], 105817168 [OLFR], 105817169 [OLFR], 105817170 [OLFR], 105817172 [OLFR], 105817195 [OLFR], 105817196 [OLFR], 105817201 [OLFR], 105817202 [OLFR], 105817203 [OLFR], 105817205 [OLFR], 105817208 [OLFR], 105817210 [OLFR], 105817222 [OLFR], 105817340 [OLFR], 105817341 [OLFR], 105817342 [OLFR], 105817343 [OLFR], 105817347 [OLFR], 105817348 [OLFR], 105817349 [OLFR], 105817549 [OLFR], 105817550 [OLFR], 105817628 [OLFR], 105818126 [OLFR], 105818252 [OLFR], 105818253 [OLFR], 105818254 [OLFR], 105818255 [OLFR], 105818258 [OLFR], 105818259 [OLFR], 105818261 [OLFR], 105818262 [OLFR], 105818265 [OLFR], 105818266 [OLFR], 105818267 [OLFR], 105818268 [OLFR], 105818269 [OLFR], 105818270 [OLFR], 105818271 [OLFR], 105818272 [OLFR], 105818273 [OLFR], 105818275 [OLFR], 105818277 [OLFR], 105818278 [OLFR], 105818279 [OLFR], 105818280 [OLFR], 105818281 [OLFR], 105818282 [OLFR], 105818283 [OLFR], 105818324 [OLFR], 105818326 [OLFR], 105818327 [OLFR], 105818331 [OLFR], 105818334 [OLFR], 105818335 [OLFR], 105818337 [OLFR], 105818338 [OLFR], 105818339 [OLFR], 105818340 [OLFR], 105818341 [OLFR], 105818342 [OLFR], 105818343 [OLFR], 105818344 [OLFR], 105818345 [OLFR], 105818346 [OLFR], 105818348 [OLFR], 105818349 [OLFR], 105818350 [OLFR], 105818352 [OLFR], 105818353 [OLFR], 105818355 [OLFR], 105818356 [OLFR], 105818357 [OLFR], 105818358 [OLFR], 105818360 [OLFR], 105818361 [OLFR], 105818362 [OLFR], 105818363 [OLFR], 105818364 [OLFR], 105818365 [OLFR], 105818368 [OLFR], 105818369 [OLFR], 105818370 [OLFR], 105818373 [OLFR], 105818375 [OLFR], 105818376 [OLFR], 105818377 [OLFR], 105818378 [OLFR], 105818380 [OLFR], 105818389 [OLFR], 105818582 [OLFR], 105818585 [OLFR], 105818598 [OLFR], 105818599 [OLFR], 105818842 [OLFR], 105819581 [OLFR], 105819897 [OLFR], 105819904 [OLFR], 105819914 [OLFR], 105819923 [OLFR], 105819936 [OLFR], 105820371 [OLFR], 105820372 [OLFR], 105820373 [OLFR], 105820374 [OLFR], 105820375 [OLFR], 105820376 [OLFR], 105820377 [OLFR], 105820378 [OLFR], 105820379 [OLFR], 105820380 [OLFR], 105820381 [OLFR], 105820382 [OLFR], 105820383 [OLFR], 105820384 [OLFR], 105820385 [OLFR], 105820387 [OLFR], 105820388 [OLFR], 105820389 [OLFR], 105820390 [OLFR], 105820391 [OLFR], 105820392 [OLFR], 105820393 [OLFR], 105820394 [OLFR], 105820395 [OLFR], 105820396 [OLFR], 105820398 [OLFR], 105820399 [OLFR], 105820400 [OLFR], 105820401 [OLFR], 105820402 [OLFR], 105820403 [OLFR], 105820404 [OLFR], 105820405 [OLFR], 105820406 [OLFR], 105820407 [OLFR], 105820409 [OLFR], 105820410 [OLFR], 105820411 [OLFR], 105820412 [OLFR], 105820653 [OLFR], 105820720 [OLFR], 105821173 [OLFR], 105821641 [OLFR], 105821642 [OLFR], 105821643 [OLFR], 105821644 [OLFR], 105821841 [OLFR], 105821843 [OLFR], 105821844 [OLFR], 105821851 [OLFR], 105822041 [OLFR], 105822042 [OLFR], 105822043 [OLFR], 105822046 [OLFR], 105822047 [OLFR], 105822048 [OLFR], 105822049 [OLFR], 105822050 [OLFR], 105822053 [OLFR], 105822054 [OLFR], 105822055 [OLFR], 105822056 [OLFR], 105822057 [OLFR], 105822058 [OLFR], 105822059 [OLFR], 105822060 [OLFR], 105822061 [OLFR], 105822063 [OLFR], 105822064 [OLFR], 105822065 [OLFR], 105822066 [OLFR], 105822067 [OLFR], 105822068 [OLFR], 105822069 [OLFR], 105822070 [OLFR], 105822071 [OLFR], 105822463 [OLFR], 105822464 [OLFR], 105822465 [OLFR], 105822466 [OLFR], 105822467 [OLFR], 105822468 [OLFR], 105822471 [OLFR], 105822472 [OLFR], 105822473 [OLFR], 105822474 [OLFR], 105822475 [OLFR], 105822476 [OLFR], 105822477 [OLFR], 105822487 [OLFR], 105823021 [OLFR], 105823022 [OLFR], 105823023 [OLFR], 105823024 [OLFR], 105823025 [OLFR], 105823026 [OLFR], 105823032 [OLFR], 105823033 [OLFR], 105823034 [OLFR], 105823035 [OLFR], 105823036 [OLFR], 105823037 [OLFR], 105823038 [OLFR], 105823453 [OLFR], 105823520 [OLFR], 105823522 [OLFR], 105823523 [OLFR], 105823529 [OLFR], 105823530 [OLFR], 105823531 [OLFR], 105823532 [OLFR], 105823533 [OLFR], 105823535 [OLFR], 105823536 [OLFR], 105823538 [OLFR], 105823978 [OLFR], 105823981 [OLFR], 105823982 [OLFR], 105823983 [OLFR], 105823984 [OLFR], 105823987 [OLFR], 105823988 [OLFR], 105824456 [OLFR], 105824459 [OLFR], 105824461 [OLFR], 105824462 [OLFR], 105824463 [OLFR], 105824464 [OLFR], 105824466 [OLFR], 105824467 [OLFR], 105824560 [OLFR], 105824561 [OLFR], 105824562 [OLFR], 105824563 [OLFR], 105824564 [OLFR], 105824565 [OLFR], 105824566 [OLFR], 105825064 [OLFR], 105825066 [OLFR], 105825079 [OLFR], 105825080 [OLFR], 105825085 [OLFR], 105825086 [OLFR], 105825087 [OLFR], 105825176 [OLFR], 105825177 [OLFR], 105825178 [OLFR], 105825179 [OLFR], 105825180 [OLFR], 105825181 [OLFR], 105825182 [OLFR], 105825183 [OLFR], 105825184 [OLFR], 105825185 [OLFR], 105825546 [OLFR], 105825570 [OLFR], 105825699 [OLFR], 105825714 [OLFR], 105825716 [OLFR], 105825720 [OLFR], 105825721 [OLFR], 105825743 [OLFR], 105825744 [OLFR], 105826390 [OLFR], 105826401 [OLFR], 105826402 [OLFR], 105826404 [OLFR], 105826423 [OLFR], 105826424 [OLFR], 105826425 [OLFR], 105826426 [OLFR], 105826849 [OLFR], 105826850 [OLFR], 105826851 [OLFR], 105826853 [OLFR], 105827038 [OLFR], 105827039 [OLFR], 105827040 [OLFR], 105827042 [OLFR], 105827077 [OLFR], 105827081 [OLFR], 105827101 [OLFR], 105827126 [OLFR], 105827127 [OLFR], 105827129 [OLFR], 105827130 [OLFR], 105827132 [OLFR], 105827133 [OLFR], 105827134 [OLFR], 105827135 [OLFR], 105827136 [OLFR], 105827137 [OLFR]) activates GNAL/GNB1.
- GNAL/GNB1 activates ADCY3.
- ADCY3 activates 3',5'-Cyclic AMP.
- 3',5'-Cyclic AMP activates CNGA2/CNGA4/CNGB1.
- Calcium cation activates ANO2.
- Calcium cation activates NCALD by binding.
- NCALD activates GUCY2D/105811399 [GUCY2D_E].
- GUCY2D/105811399 [GUCY2D_E] activates 3',5'-Cyclic GMP.
- 3',5'-Cyclic GMP activates PRKG1 and CNGA3.
- GRK3/GRK2 inhibits OR2B3 group by phosphorylation.
- 3',5'-Cyclic AMP activates PRKACA/PRKACB.
- PRKACA/PRKACB inhibits OR2B3 group by phosphorylation.
- ARRB1/ARRB2 inhibits OR2B3 group by phosphorylation.
- RGS2 inhibits ADCY3.
- 3',5'-Cyclic GMP activates PDE2A.
- Calcium cation activates CALM2 group (CALM2, CALM1, CALM3, CALML6, CALML4, CALML3, CALML5) by binding.
- CALM2 group inhibits CNGA2/CNGA4/CNGB1.
- CALM2 group activates CAMK2B group (CAMK2B, CAMK2D, CAMK2A, CAMK2G) and PDE1C/PDE1A/PDE1B.
- CAMK2B group inhibits ADCY3 by phosphorylation.

Genes:
- GRK3 (105810179): beta-adrenergic receptor kinase 2 [K00910; EC 2.7.11.15]
- GRK2 (105827405): beta-adrenergic receptor kinase 1 isoform X1 [K00910; EC 2.7.11.15]
- CALM2 (105805895): calmodulin [K02183]
- CALM1 (105807119): calmodulin [K02183]
- CALM3 (105817634): calmodulin [K02183]
- CALML6 (105820913): LOW QUALITY PROTEIN: calmodulin-like protein 6 [K02183]
- CALML4 (105826829): calmodulin-like protein 4 isoform X1 [K02183]
- CALML3 (105826912): calmodulin-like protein 3 [K02183]
- CALML5 (105826917): calmodulin-like protein 5 [K02183]
- 105804975: olfactory receptor [K04257]
- 105805000: olfactory receptor [K04257]
- 105805362: olfactory receptor [K04257]
- 105805475: olfactory receptor [K04257]
- 105805476: olfactory receptor [K04257]
- 105805478: olfactory receptor [K04257]
- 105805583: olfactory receptor [K04257]
- 105805584: olfactory receptor [K04257]
- 105805585: olfactory receptor [K04257]
- 105805586: olfactory receptor [K04257]
- 105805587: olfactory receptor [K04257]
- 105805605: olfactory receptor [K04257]
- 105805606: olfactory receptor [K04257]
- 105805607: olfactory receptor [K04257]
- 105805609: olfactory receptor [K04257]
- 105805708: olfactory receptor [K04257]
- 105805712: olfactory receptor [K04257]
- 105805713: olfactory receptor [K04257]
- 105805920: olfactory receptor [K04257]
- 105805981: olfactory receptor [K04257]
- 105806800: olfactory receptor [K04257]
- 105807433: olfactory receptor [K04257]
- OR2B3 (105807456): olfactory receptor [K04257]
- 105807732: olfactory receptor [K04257]
- 105807763: olfactory receptor [K04257]
- 105808095: olfactory receptor [K04257]
- 105808920: olfactory receptor [K04257]
- 105808923: olfactory receptor [K04257]
- 105809026: olfactory receptor [K04257]
- 105809285: olfactory receptor [K04257]
- 105809948: olfactory receptor [K04257]
- 105809949: olfactory receptor [K04257]
- 105809950: olfactory receptor [K04257]
- 105809951: olfactory receptor [K04257]
- 105809952: olfactory receptor [K04257]
- 105809953: olfactory receptor [K04257]
- 105809954: olfactory receptor [K04257]
- 105809955: olfactory receptor [K04257]
- 105809960: olfactory receptor [K04257]
- 105809961: olfactory receptor [K04257]
- 105809962: olfactory receptor [K04257]
- 105809963: olfactory receptor [K04257]
- 105809964: olfactory receptor [K04257]
- 105809965: olfactory receptor [K04257]
- 105809966: olfactory receptor [K04257]
- 105809967: olfactory receptor [K04257]
- 105809968: olfactory receptor [K04257]
- 105809969: olfactory receptor [K04257]
- 105809971: olfactory receptor [K04257]
- 105809972: olfactory receptor [K04257]
- 105809978: olfactory receptor [K04257]
- 105809980: olfactory receptor [K04257]
- 105809981: olfactory receptor [K04257]
- 105809982: olfactory receptor [K04257]
- 105809983: olfactory receptor [K04257]
- 105809984: olfactory receptor [K04257]
- 105809986: olfactory receptor [K04257]
- 105809987: olfactory receptor [K04257]
- 105809988: olfactory receptor [K04257]
- 105809989: olfactory receptor [K04257]
- 105809991: olfactory receptor [K04257]
- 105810004: olfactory receptor [K04257]
- 105810006: olfactory receptor [K04257]
- 105810007: olfactory receptor [K04257]
- 105810008: olfactory receptor [K04257]
- 105810011: olfactory receptor [K04257]
- 105810012: olfactory receptor [K04257]
- 105810013: olfactory receptor [K04257]
- 105810014: olfactory receptor [K04257]
- 105810015: olfactory receptor [K04257]
- 105810017: olfactory receptor [K04257]
- 105810018: olfactory receptor [K04257]
- 105810021: olfactory receptor [K04257]
- 105810022: olfactory receptor [K04257]
- 105810023: olfactory receptor [K04257]
- 105810024: olfactory receptor [K04257]
- 105810025: olfactory receptor [K04257]
- 105810026: olfactory receptor [K04257]
- 105810028: olfactory receptor [K04257]
- 105810029: olfactory receptor [K04257]
- 105810030: olfactory receptor [K04257]
- 105810031: olfactory receptor [K04257]
- 105810032: olfactory receptor [K04257]
- 105810033: olfactory receptor [K04257]
- 105810034: olfactory receptor [K04257]
- 105810035: olfactory receptor [K04257]
- 105810036: olfactory receptor [K04257]
- 105810303: olfactory receptor [K04257]
- 105810304: olfactory receptor [K04257]
- 105810306: olfactory receptor [K04257]
- 105810307: olfactory receptor [K04257]
- 105810332: olfactory receptor [K04257]
- 105810333: olfactory receptor [K04257]
- 105810343: olfactory receptor [K04257]
- 105810543: olfactory receptor [K04257]
- 105810778: olfactory receptor [K04257]
- 105810835: olfactory receptor [K04257]
- 105810836: olfactory receptor [K04257]
- 105810837: olfactory receptor [K04257]
- 105810838: olfactory receptor [K04257]
- 105810839: olfactory receptor [K04257]
- 105810851: olfactory receptor [K04257]
- 105810853: olfactory receptor [K04257]
- 105810854: olfactory receptor [K04257]
- 105810855: olfactory receptor [K04257]
- 105810856: olfactory receptor [K04257]
- 105810859: olfactory receptor [K04257]
- 105810862: olfactory receptor [K04257]
- 105810863: olfactory receptor [K04257]
- 105811032: olfactory receptor [K04257]
- 105811033: olfactory receptor [K04257]
- 105811034: olfactory receptor [K04257]
- 105811035: olfactory receptor [K04257]
- 105811039: olfactory receptor [K04257]
- 105811041: olfactory receptor [K04257]
- 105811042: olfactory receptor [K04257]
- 105811043: olfactory receptor [K04257]
- 105811044: olfactory receptor [K04257]
- 105811054: olfactory receptor [K04257]
- 105811055: olfactory receptor [K04257]
- 105811056: olfactory receptor [K04257]
- 105811057: olfactory receptor [K04257]
- 105811058: olfactory receptor [K04257]
- 105811059: olfactory receptor [K04257]
- 105811060: olfactory receptor [K04257]
- 105811061: olfactory receptor [K04257]
- 105811062: olfactory receptor [K04257]
- 105811063: olfactory receptor [K04257]
- 105811064: olfactory receptor [K04257]
- 105811065: olfactory receptor [K04257]
- 105811331: olfactory receptor [K04257]
- 105811332: olfactory receptor [K04257]
- 105811333: olfactory receptor [K04257]
- 105811334: olfactory receptor [K04257]
- 105811335: olfactory receptor [K04257]
- 105811336: olfactory receptor [K04257]
- 105811337: olfactory receptor [K04257]
- 105811338: olfactory receptor [K04257]
- 105811339: olfactory receptor [K04257]
- 105811340: olfactory receptor [K04257]
- 105811341: olfactory receptor [K04257]
- 105811342: olfactory receptor [K04257]
- 105811343: olfactory receptor [K04257]
- 105811344: olfactory receptor [K04257]
- 105811345: olfactory receptor [K04257]
- 105811346: olfactory receptor [K04257]
- 105811347: olfactory receptor [K04257]
- 105811348: olfactory receptor [K04257]
- 105811349: olfactory receptor [K04257]
- 105811350: olfactory receptor [K04257]
- 105811351: olfactory receptor [K04257]
- 105811352: olfactory receptor [K04257]
- 105811353: olfactory receptor [K04257]
- 105811354: olfactory receptor [K04257]
- 105811355: olfactory receptor [K04257]
- 105811356: olfactory receptor [K04257]
- 105811357: olfactory receptor [K04257]
- 105811359: olfactory receptor [K04257]
- 105811360: olfactory receptor [K04257]
- 105811361: olfactory receptor [K04257]
- 105811362: olfactory receptor [K04257]
- 105811363: olfactory receptor [K04257]
- 105811365: olfactory receptor [K04257]
- 105811366: olfactory receptor [K04257]
- 105811367: olfactory receptor [K04257]
- 105811368: olfactory receptor [K04257]
- 105811369: olfactory receptor [K04257]
- 105811370: olfactory receptor [K04257]
- 105811371: olfactory receptor [K04257]
- 105811372: olfactory receptor [K04257]
- 105811373: olfactory receptor [K04257]
- 105811374: olfactory receptor [K04257]
- 105811375: olfactory receptor [K04257]
- 105811378: olfactory receptor [K04257]
- 105811379: olfactory receptor [K04257]
- 105811380: olfactory receptor [K04257]
- 105811381: olfactory receptor [K04257]
- 105811382: olfactory receptor [K04257]
- 105811385: olfactory receptor [K04257]
- 105811392: olfactory receptor [K04257]
- 105811394: olfactory receptor [K04257]
- 105811426: olfactory receptor [K04257]
- 105811431: olfactory receptor [K04257]
- 105811433: olfactory receptor [K04257]
- 105811434: olfactory receptor [K04257]
- 105811435: olfactory receptor [K04257]
- 105811437: olfactory receptor [K04257]
- 105811438: olfactory receptor [K04257]
- 105811439: olfactory receptor [K04257]
- 105811440: olfactory receptor [K04257]
- 105811441: olfactory receptor [K04257]
- 105811444: olfactory receptor [K04257]
- 105811445: olfactory receptor [K04257]
- 105811446: olfactory receptor [K04257]
- 105811448: olfactory receptor [K04257]
- 105811449: olfactory receptor [K04257]
- 105811451: olfactory receptor [K04257]
- 105811452: olfactory receptor [K04257]
- 105811453: olfactory receptor [K04257]
- 105811454: olfactory receptor [K04257]
- 105811456: olfactory receptor [K04257]
- 105811457: olfactory receptor [K04257]
- 105811458: olfactory receptor [K04257]
- 105811459: olfactory receptor [K04257]
- 105811460: olfactory receptor [K04257]
- 105811461: olfactory receptor [K04257]
- 105811462: olfactory receptor [K04257]
- 105811463: olfactory receptor [K04257]
- 105811465: olfactory receptor [K04257]
- 105811466: olfactory receptor [K04257]
- 105811468: olfactory receptor [K04257]
